A KEGG organism pathway
Organism: Delphinapterus leucas (beluga whale) (Eukaryotes > Animals > Mammals > Artiodactyla)
Projected from a reference pathway through KEGG orthologs, so not all of it need apply to this organism.

Interactions and regulation (reference wiring, genes placed by orthology)
UBA1/UBA7 binds UBA52/RPS27A/UBC.
PRKN has lost its interaction with UBE2L3/UBE2L6, the complex of PSMA6 group (PSMA6, PSMA2, PSMA4, PSMA8, PSMA7, PSMA5, PSMA1, PSMA3, PSMB6, PSMB7, PSMB3, PSMB2, PSMB5, PSMB1, PSMB4) + PSMC2 group (PSMC2, PSMC1, PSMC4, PSMC6, PSMC3, PSMC5, PSMD2, PSMD1, PSMD3, PSMD9, PSMD12, PSMD11, PSMD6, PSMD7, PSMD13, PSMD4, PSMD14, PSMD8, ADRM1, SEM1), SNCA, GPR37, SEPTIN5 and SNCAIP.
UBE2L3/UBE2L6 binds UBA52/RPS27A/UBC.
UBA52/RPS27A/UBC binds UBA52/RPS27A/UBC.
SNCA inhibits the complex of PSMA6 group + PSMC2 group.
SNCA inhibits HSPA5.
HSPA5 inhibits ATF6, ERN1 and EIF2AK3.
ATF6 induces expression of DDIT3.
EIF2AK3 activates EIF2S1.
EIF2S1 activates ATF4.
ATF4 induces expression of DDIT3.
ERN1 activates XBP1.
Adenosine activates ADORA2A.
ADORA2A activates GNAL/GNAS/111186746 [GNAS].
GNAL/GNAS/111186746 [GNAS] activates ADCY5.
ADCY5 activates 3',5'-Cyclic AMP.
3',5'-Cyclic AMP activates PRKACA/PRKACB.
Calcium cation activates CALM2 group (CALM2, CALM1, CALML4, CALM3, CALML6, 111170127 [CALM]).
CALM2 group activates CAMK2A group (CAMK2A, CAMK2G, CAMK2B, CAMK2D).
CAMK2A group activates MAPT by phosphorylation.
PRKN activates PLCG1.
PLCG1 activates D-myo-Inositol 1,4,5-trisphosphate and Diacylglycerol.
D-myo-Inositol 1,4,5-trisphosphate activates ITPR1/ITPR2/ITPR3.
ITPR1/ITPR2/ITPR3 activates Calcium cation.
PRKN has lost its interaction with MAOB/MAOA.
SNCA has lost its interaction with TH.
Dopamine has lost its interaction with DRD2 and DRD1.
DRD2 has lost its interaction with GNAI1/GNAI2/GNAI3.
GNAI1/GNAI2/GNAI3 has lost its interaction with ADCY5.
DRD1 has lost its interaction with GNAL/GNAS/111186746 [GNAS].
GNAL/GNAS/111186746 [GNAS] has lost its interaction with ADCY5.
ADCY5 has lost its interaction with 3',5'-Cyclic AMP.
3',5'-Cyclic AMP has lost its interaction with PRKACA/PRKACB.
SNCA inhibits SLC18A1/SLC18A2.
Rotenone inhibits ND1 group (ND1, ND2, ND3, ND4, ND4L, ND5, ND6, NDUFV1, NDUFV2, NDUFV3, NDUFA2, NDUFA3, COXFA4L2, COXFA4, NDUFA5, NDUFA6, NDUFA7, NDUFA8, NDUFA9, NDUFA10, NDUFAB1, NDUFA11, NDUFA12, NDUFA13, NDUFB1, NDUFB2, NDUFB3, NDUFB4, NDUFB5, NDUFB6, NDUFB7, NDUFB8, NDUFB9, NDUFB10, NDUFB11, NDUFS1, NDUFS2, NDUFS3, NDUFS4, NDUFS5, NDUFS6, NDUFS7, NDUFS8, NDUFC1, NDUFC2, 111172449 [NDUFV2], 111164113 [NDUFB1], 111181221 [NDUFB2], 111175937 [NDUFB4]).
Manganese inhibits SDHA group (SDHA, SDHB, SDHC, SDHD, 111173600 [SDHD]).
1-Methyl-4-phenylpyridinium inhibits ND1 group.
PINK1 inhibits ND1 group.
SNCA inhibits ND1 group.
Calcium cation activates VDAC1 group (VDAC1, SLC25A31, SLC25A6, SLC25A5, SLC25A4, PPIF, VDAC2, VDAC3, 111187864 [VDAC3]).
VDAC1 group activates CYCS group (CYCS, 111172911 [CYC], 111174031 [CYC], 111174197 [CYC], 111174575 [CYC], 111175930 [CYC]).
CYCS group activates CASP9.
CASP9 activates CASP3.
TRAP1 inhibits CYCS group.
PINK1 has lost its interaction with HTRA2.
HTRA2 inhibits CYCS group.
APAF1 activates CASP9.
Maneb inhibits UQCRFS1 group (UQCRFS1, CYTB, CYC1, UQCRC1, UQCRC2, UQCRH, UQCRB, UQCRQ, UQCR10, UQCR11).
PINK1 has lost its interaction with PRKN.
PRKN has lost its interaction with MFN1/MFN2.
PARK7 has lost its interaction with BCL2L1.
BCL2L1 has lost its interaction with BAX.
BAX activates CYCS group.
PRKN has lost its interaction with BAX.
SNCA inhibits KIF5C group (KIF5C, KIF5A, KIF5B, KLC1, KLC4, KLC3, KLC2).
TUBAL3 group (TUBAL3, TUBA1B, TUBA8, 111162959 [TUBA], 111163074 [TUBA], 111171848 [TUBA], 111171851 [TUBA], 111174050 [TUBA], 111174052 [TUBA], 111176583 [TUBA]) binds TUBB6 group (TUBB6, TUBB4A, TUBB, TUBB4B, TUBB3, TUBB2A, TUBB1, 111181312 [TUBB]).
Reactive oxygen species inhibits KEAP1 and TXN/TXN2.
TXN/TXN2 inhibits the complex of DAXX + MAP3K5.
The complex of DAXX + MAP3K5 activates MAPK10/MAPK9/MAPK8.
KEAP1 inhibits NFE2L2.
NFE2L2 induces expression of TXN/TXN2.
DAXX has lost its interaction with PARK7 and TP53.
PARK7 has lost its interaction with the complex of DAXX + MAP3K5, NFE2L2 and TP53.
TP53 induces expression of DUSP1.

Genes
SDHA (111178524): succinate dehydrogenase [ubiquinone] flavoprotein subunit, mitochondrial isoform X1 [K00234; EC 1.3.5.1]
SDHB (111187104): succinate dehydrogenase [ubiquinone] iron-sulfur subunit, mitochondrial [K00235; EC 1.3.5.1]
SDHC (111166971): succinate dehydrogenase cytochrome b560 subunit, mitochondrial [K00236]
SDHD (111166859): succinate dehydrogenase [ubiquinone] cytochrome b small subunit, mitochondrial [K00237]
111173600: succinate dehydrogenase (ubiquinone) membrane anchor subunit [K00237]
MAOB (111165532): amine oxidase [flavin-containing] B isoform X1 [K00274; EC 1.4.3.4]
MAOA (111165559): amine oxidase [flavin-containing] A [K00274; EC 1.4.3.4]
UQCRFS1 (111180964): cytochrome b-c1 complex subunit Rieske, mitochondrial [K00411; EC 7.1.1.8]
CYTB (31412994): cytochrome b [K00412]
CYC1 (111165123): ubiquinol-cytochrome c reductase cytochrome c1 subunit [K00413]
UQCRC1 (111174428): cytochrome b-c1 complex subunit 1, mitochondrial isoform X1 [K00414]
UQCRC2 (111182267): cytochrome b-c1 complex subunit 2, mitochondrial [K00415]
UQCRH (111175766): ubiquinol-cytochrome c reductase subunit 6 [K00416]
UQCRB (111180406): ubiquinol-cytochrome c reductase subunit 7 [K00417]
UQCRQ (111182430): ubiquinol-cytochrome c reductase subunit 8 [K00418]
UQCR10 (111162798): ubiquinol-cytochrome c reductase subunit 9 [K00419]
UQCR11 (111166133): ubiquinol-cytochrome c reductase subunit 10 [K00420]
TH (111184074): tyrosine 3-monooxygenase [K00501; EC 1.14.16.2]
PLCG1 (111184170): 1-phosphatidylinositol 4,5-bisphosphate phosphodiesterase gamma-1 isoform X1 [K01116; EC 3.1.4.11]
APAF1 (111187821): apoptotic protease-activating factor 1 [K02084]
ATP8 (31412988): ATP synthase F0 subunit 8 [K02125]
ATP6 (31413000): ATP synthase F0 subunit 6 [K02126]
ATP5PB (111180038): ATP synthase F(0) complex subunit B1, mitochondrial [K02127]
ATP5MC1 (111166314): ATP synthase F(0) complex subunit C1, mitochondrial [K02128]
ATP5MC3 (111172892): ATP synthase F(0) complex subunit C3, mitochondrial [K02128]
ATP5MC2 (111173931): ATP synthase F(0) complex subunit C2, mitochondrial [K02128]
ATP5PF (111174841): ATP synthase-coupling factor 6, mitochondrial [K02131]
ATP5F1A (111168206): ATP synthase subunit alpha, mitochondrial [K02132]
ATP5F1B (111173862): ATP synthase subunit beta, mitochondrial [K02133; EC 7.1.2.2]
ATP5F1D (111170529): ATP synthase subunit delta, mitochondrial [K02134]
111178333: F-type H+-transporting ATPase subunit epsilon [K02135]
ATP5F1E (111186725): ATP synthase subunit epsilon, mitochondrial [K02135]
ATP5F1C (111177988): ATP synthase subunit gamma, mitochondrial isoform X1 [K02136]
ATP5PO (111163853): ATP synthase subunit O, mitochondrial [K02137]
ATP5PD (111182847): ATP synthase subunit d, mitochondrial [K02138]
BAX (111180640): apoptosis regulator BAX isoform X1 [K02159]
111170127: calmodulin-like [K02183]
CALM2 (111174794): calmodulin-2 [K02183]
CALM1 (111176162): calmodulin-1 [K02183]
CALML4 (111177758): calmodulin-like protein 4 isoform X1 [K02183]
CALM3 (111180711): calmodulin-3 [K02183]
CALML6 (111187200): calmodulin-like protein 6 [K02183]
CASP3 (111173401): caspase-3 isoform X1 [K02187; EC 3.4.22.56]
COX1 (31412985): cytochrome c oxidase subunit I [K02256; EC 7.1.1.9]
COX2 (31412987): cytochrome c oxidase subunit II [K02261]
COX3 (31413001): cytochrome c oxidase subunit III [K02262]
COX4I1 (111179428): cytochrome c oxidase subunit 4 [K02263]
COX4I2 (111184329): cytochrome c oxidase subunit 4 [K02263]
COX5A (111177826): cytochrome c oxidase subunit 5a [K02264]
COX5B (111187511): cytochrome c oxidase subunit 5b [K02265]
COX6A1 (111162636): cytochrome c oxidase subunit 6a [K02266]
COX6A2 (111182105): cytochrome c oxidase subunit 6a [K02266]
COX6B2 (111180991): cytochrome c oxidase subunit 6b [K02267]
COX6B1 (111181225): cytochrome c oxidase subunit 6b [K02267]
111173965: cytochrome c oxidase subunit 6c [K02268]
111177953: cytochrome c oxidase subunit 6c [K02268]
COX6C (111180389): cytochrome c oxidase subunit 6c [K02268]
COX7A2L (111174833): cytochrome c oxidase subunit 7a [K02270]
COX7A1 (111181212): cytochrome c oxidase subunit 7a [K02270]
COX7A2 (111183230): cytochrome c oxidase subunit 7a [K02270]
COX7B2 (111171524): cytochrome c oxidase subunit 7b [K02271]
COX7B (111178277): cytochrome c oxidase subunit 7b [K02271]
COX7C (111162930): cytochrome c oxidase subunit 7c [K02272]
111170285: cytochrome c oxidase subunit 8 [K02273]
111172029: cytochrome c oxidase subunit 8 [K02273]
COX8A (111183826): cytochrome c oxidase subunit 8 [K02273]
DAXX (111178680): death domain-associated protein 6 isoform X1 [K02308]
PSMA1 (111165265): proteasome subunit alpha type-1 [K02725; EC 3.4.25.1]
PSMA2 (111184500): proteasome subunit alpha type-2 [K02726; EC 3.4.25.1]
PSMA3 (111173114): proteasome subunit alpha type-3 isoform X1 [K02727; EC 3.4.25.1]
PSMA4 (111177869): proteasome subunit alpha type-4 [K02728; EC 3.4.25.1]
PSMA5 (111180078): proteasome subunit alpha type-5 [K02729; EC 3.4.25.1]
PSMA6 (111173226): proteasome subunit alpha type-6 isoform X1 [K02730; EC 3.4.25.1]
PSMA8 (111181484): proteasome subunit alpha-type 8 [K02731; EC 3.4.25.1]
PSMA7 (111186806): proteasome subunit alpha type-7 [K02731; EC 3.4.25.1]
PSMB1 (111168047): proteasome subunit beta type-1 [K02732; EC 3.4.25.1]
PSMB2 (111175568): proteasome subunit beta type-2 isoform X1 [K02734; EC 3.4.25.1]
PSMB3 (111166412): proteasome subunit beta type-3 [K02735; EC 3.4.25.1]
PSMB4 (111169730): proteasome subunit beta type-4 [K02736; EC 3.4.25.1]
PSMB5 (111164181): proteasome subunit beta type-5 isoform X1 [K02737; EC 3.4.25.1]
PSMB6 (111185965): proteasome subunit beta type-6 [K02738; EC 3.4.25.1]
PSMB7 (111177231): proteasome subunit beta type-7 [K02739; EC 3.4.25.1]
UBA52 (111166602): ubiquitin-60S ribosomal protein L40 [K02927]
RPS27A (111186557): ubiquitin-40S ribosomal protein S27a [K02977]
PSMD2 (111173238): 26S proteasome non-ATPase regulatory subunit 2 [K03028]
PSMD4 (111169718): 26S proteasome non-ATPase regulatory subunit 4 isoform X1 [K03029]
PSMD14 (111172793): 26S proteasome non-ATPase regulatory subunit 14 isoform X1 [K03030]
PSMD8 (111180900): 26S proteasome non-ATPase regulatory subunit 8 [K03031]
PSMD1 (111171923): 26S proteasome non-ATPase regulatory subunit 1 isoform X1 [K03032]
PSMD3 (111166341): 26S proteasome non-ATPase regulatory subunit 3 [K03033]
PSMD12 (111182644): 26S proteasome non-ATPase regulatory subunit 12 [K03035]
PSMD11 (111185761): 26S proteasome non-ATPase regulatory subunit 11 [K03036]
PSMD6 (111174220): 26S proteasome non-ATPase regulatory subunit 6 isoform X1 [K03037]
PSMD7 (111179575): 26S proteasome non-ATPase regulatory subunit 7 [K03038]
PSMD13 (111170282): 26S proteasome non-ATPase regulatory subunit 13 [K03039]
PSMC2 (111164612): 26S proteasome regulatory subunit 7 [K03061]
PSMC1 (111176166): 26S proteasome regulatory subunit 4 isoform X1 [K03062]
PSMC4 (111180860): 26S proteasome regulatory subunit 6B [K03063]
PSMC6 (111173152): 26S proteasome regulatory subunit 10B [K03064]
PSMC3 (111183961): 26S proteasome regulatory subunit 6A isoform X1 [K03065]
PSMC5 (111182616): 26S proteasome regulatory subunit 8 [K03066]
UBA1 (111165539): ubiquitin-like modifier-activating enzyme 1 [K03178; EC 6.2.1.45]
EIF2S1 (111173047): eukaryotic translation initiation factor 2 subunit 1 [K03237]
TXN (111177342): thioredoxin [K03671]
TXN2 (111187884): thioredoxin [K03671]
ND1 (31412977): NADH dehydrogenase subunit 1 [K03878; EC 7.1.1.2]
ND2 (31412980): NADH dehydrogenase subunit 2 [K03879; EC 7.1.1.2]
ND3 (31412989): NADH dehydrogenase subunit 3 [K03880; EC 7.1.1.2]
ND4 (31413004): NADH dehydrogenase subunit 4 [K03881; EC 7.1.1.2]
ND4L (31412990): NADH dehydrogenase subunit 4L [K03882; EC 7.1.1.2]
ND5 (31412993): NADH dehydrogenase subunit 5 [K03883; EC 7.1.1.2]
ND6 (31413006): NADH dehydrogenase subunit 6 [K03884; EC 7.1.1.2]
NDUFS1 (111171760): NADH-ubiquinone oxidoreductase 75 kDa subunit, mitochondrial [K03934; EC 7.1.1.2]
NDUFS2 (111166990): NADH dehydrogenase [ubiquinone] iron-sulfur protein 2, mitochondrial [K03935; EC 7.1.1.2]
NDUFS3 (111183956): NADH dehydrogenase [ubiquinone] iron-sulfur protein 3, mitochondrial [K03936; EC 7.1.1.2]
NDUFS4 (111186772): NADH dehydrogenase [ubiquinone] iron-sulfur protein 4, mitochondrial [K03937]
NDUFS5 (111175620): NADH dehydrogenase [ubiquinone] iron-sulfur protein 5 [K03938]
NDUFS6 (111178547): NADH dehydrogenase [ubiquinone] iron-sulfur protein 6, mitochondrial [K03939]
NDUFS7 (111170487): NADH dehydrogenase [ubiquinone] iron-sulfur protein 7, mitochondrial isoform X1 [K03940; EC 7.1.1.2]
NDUFS8 (111183653): NADH dehydrogenase [ubiquinone] iron-sulfur protein 8, mitochondrial isoform X1 [K03941; EC 7.1.1.2]
NDUFV1 (111183658): NADH dehydrogenase [ubiquinone] flavoprotein 1, mitochondrial isoform X1 [K03942; EC 7.1.1.2]
NDUFV2 (111162874): NADH dehydrogenase [ubiquinone] flavoprotein 2, mitochondrial isoform X1 [K03943; EC 7.1.1.2]
111172449: LOW QUALITY PROTEIN: NADH dehydrogenase [ubiquinone] flavoprotein 2, mitochondrial-like [K03943; EC 7.1.1.2]
NDUFV3 (111163814): NADH dehydrogenase [ubiquinone] flavoprotein 3, mitochondrial isoform X1 [K03944]
NDUFA2 (111182541): NADH dehydrogenase [ubiquinone] 1 alpha subcomplex subunit 2 [K03946]
NDUFA3 (111181038): NADH dehydrogenase [ubiquinone] 1 alpha subcomplex subunit 3 [K03947]
COXFA4L2 (111173848): NADH dehydrogenase [ubiquinone] 1 alpha subcomplex subunit 4-like 2 [K03948]
COXFA4 (111181538): cytochrome c oxidase subunit NDUFA4 [K03948]
NDUFA5 (111178932): NADH dehydrogenase [ubiquinone] 1 alpha subcomplex subunit 5 [K03949]
NDUFA6 (111186230): NADH dehydrogenase [ubiquinone] 1 alpha subcomplex subunit 6 [K03950]
NDUFA7 (111166115): NADH dehydrogenase [ubiquinone] 1 alpha subcomplex subunit 7 [K03951]
NDUFA8 (111177253): NADH dehydrogenase [ubiquinone] 1 alpha subcomplex subunit 8 [K03952]
NDUFA9 (111176645): NADH dehydrogenase [ubiquinone] 1 alpha subcomplex subunit 9, mitochondrial [K03953]
NDUFA10 (111171993): NADH dehydrogenase [ubiquinone] 1 alpha subcomplex subunit 10, mitochondrial [K03954]
NDUFAB1 (111182239): acyl carrier protein, mitochondrial [K03955]
NDUFA11 (111166137): NADH dehydrogenase [ubiquinone] 1 alpha subcomplex subunit 11 [K03956]
111164113: NADH dehydrogenase (ubiquinone) 1 beta subcomplex subunit 1 [K03957]
NDUFB1 (111175981): NADH dehydrogenase [ubiquinone] 1 beta subcomplex subunit 1 [K03957]
NDUFB2 (111177666): NADH dehydrogenase [ubiquinone] 1 beta subcomplex subunit 2, mitochondrial [K03958]
111181221: NADH dehydrogenase (ubiquinone) 1 beta subcomplex subunit 2 [K03958]
NDUFB3 (111171723): NADH dehydrogenase [ubiquinone] 1 beta subcomplex subunit 3 [K03959]
NDUFB4 (111168836): NADH dehydrogenase [ubiquinone] 1 beta subcomplex subunit 4 [K03960]
111175937: NADH dehydrogenase (ubiquinone) 1 beta subcomplex subunit 4 [K03960]
NDUFB5 (111173776): NADH dehydrogenase [ubiquinone] 1 beta subcomplex subunit 5, mitochondrial isoform X1 [K03961]
NDUFB6 (111163197): NADH dehydrogenase [ubiquinone] 1 beta subcomplex subunit 6 isoform X1 [K03962]
NDUFB7 (111166580): NADH dehydrogenase [ubiquinone] 1 beta subcomplex subunit 7 [K03963]
NDUFB8 (111172389): NADH dehydrogenase [ubiquinone] 1 beta subcomplex subunit 8, mitochondrial isoform X1 [K03964]
NDUFB9 (111164367): NADH dehydrogenase [ubiquinone] 1 beta subcomplex subunit 9 [K03965]
NDUFB10 (111185164): NADH dehydrogenase [ubiquinone] 1 beta subcomplex subunit 10 [K03966]
NDUFC1 (111164871): NADH dehydrogenase [ubiquinone] 1 subunit C1, mitochondrial [K03967]
NDUFC2 (111184910): NADH dehydrogenase (ubiquinone) 1 subunit C2 [K03968]
DRD1 (111185456): D(1A) dopamine receptor [K04144]
DRD2 (111166890): D(2) dopamine receptor [K04145]
GPR37 (111178896): prosaposin receptor GPR37 [K04243]
ADORA2A (111163034): adenosine receptor A2a [K04266]
PRKACA (111166674): cAMP-dependent protein kinase catalytic subunit alpha [K04345; EC 2.7.11.11]
PRKACB (111178380): cAMP-dependent protein kinase catalytic subunit beta isoform X1 [K04345; EC 2.7.11.11]
ATF4 (111186212): cyclic AMP-dependent transcription factor ATF-4 isoform X1 [K04374]
MAPT (111182584): microtubule-associated protein tau isoform X1 [K04380]
CASP9 (111187099): caspase-9 [K04399; EC 3.4.22.62]
MAP3K5 (111166150): mitogen-activated protein kinase kinase kinase 5 isoform X1 [K04426; EC 2.7.11.25]
MAPK10 (111168108): mitogen-activated protein kinase 10 isoform X1 [K04440; EC 2.7.11.24]
MAPK9 (111169265): mitogen-activated protein kinase 9 isoform X1 [K04440; EC 2.7.11.24]
MAPK8 (111169895): mitogen-activated protein kinase 8 isoform X1 [K04440; EC 2.7.11.24]
TP53 (111185755): cellular tumor antigen p53 [K04451]
DDIT3 (111173840): DNA damage-inducible transcript 3 protein [K04452]
CAMK2A (111183091): calcium/calmodulin-dependent protein kinase type II subunit alpha isoform X1 [K04515; EC 2.7.11.17]
CAMK2G (111183530): calcium/calmodulin-dependent protein kinase type II subunit gamma isoform X1 [K04515; EC 2.7.11.17]
CAMK2B (111184516): calcium/calmodulin-dependent protein kinase type II subunit beta isoform X1 [K04515; EC 2.7.11.17]
CAMK2D (111186068): calcium/calmodulin-dependent protein kinase type II subunit delta isoform X1 [K04515; EC 2.7.11.17]
SNCA (111179065): alpha-synuclein [K04528]
UBE2L3 (111162905): ubiquitin-conjugating enzyme E2 L3 [K04552; EC 2.3.2.23]
UBE2L6 (111183938): ubiquitin/ISG15-conjugating enzyme E2 L6 isoform X1 [K04553; EC 2.3.2.23]
UBE2J2 (111187122): ubiquitin-conjugating enzyme E2 J2 [K04554; EC 2.3.2.23]
UBE2G2 (111186252): ubiquitin-conjugating enzyme E2 G2 isoform X1 [K04555; EC 2.3.2.23]
PRKN (111168498): 1-acyl-sn-glycerol-3-phosphate acyltransferase delta isoform X1 [K04556; EC 2.3.2.31]
SEPTIN5 (111162961): septin-5 isoform X1 [K04557]
SNCAIP (111182360): synphilin-1 isoform X1 [K04558]
SOD1 (111172168): superoxide dismutase [Cu-Zn] [K04565; EC 1.15.1.1]
BCL2L1 (111184326): bcl-2-like protein 1 isoform X1 [K04570]
GNAI1 (111164599): guanine nucleotide-binding protein G(i) subunit alpha-1 [K04630]
GNAI2 (111174368): guanine nucleotide-binding protein G(i) subunit alpha-2 [K04630]
GNAI3 (111180070): guanine nucleotide-binding protein G(i) subunit alpha [K04630]
GNAS (111186741): guanine nucleotide-binding protein G(s) subunit alpha isoforms XLas isoform X1 [K04632]
111186746: neuroendocrine secretory protein 55 [K04632]
GNAL (111162870): guanine nucleotide-binding protein G(olf) subunit alpha isoform X1 [K04633]
ITPR1 (111174169): inositol 1,4,5-trisphosphate receptor type 1 isoform X1 [K04958]
ITPR2 (111176861): inositol 1,4,5-trisphosphate receptor type 2 isoform X1 [K04959]
ITPR3 (111178692): inositol 1,4,5-trisphosphate receptor type 3 isoform X1 [K04960]
RYR3 (111181786): ryanodine receptor 3 isoform X1 [K04963]
SLC6A3 (111178539): sodium-dependent dopamine transporter [K05036]
UCHL1 (111170307): ubiquitin carboxyl-terminal hydrolase isozyme L1 [K05611; EC 3.4.19.12]
NFE2L2 (111172905): nuclear factor erythroid 2-related factor 2 isoform X1 [K05638]
PARK7 (111187180): protein/nucleic acid deglycase DJ-1 [K05687; EC 3.5.1.124]
PINK1 (111163436): serine/threonine-protein kinase PINK1, mitochondrial isoform X1 [K05688; EC 2.7.11.1]
VDAC1 (111182441): voltage-dependent anion-selective channel protein 1 [K05862]
SLC25A31 (111165889): ADP/ATP translocase 4 [K05863]
SLC25A6 (111168263): ADP/ATP translocase 3 [K05863]
SLC25A5 (111169059): ADP/ATP translocase 2 [K05863]
SLC25A4 (111173410): ADP/ATP translocase 1 [K05863]
MFN2 (111187123): mitofusin-2 isoform X1 [K06030; EC 3.6.5.-]
ADRM1 (111186817): proteasomal ubiquitin receptor ADRM1 [K06691]
PSMD9 (111186839): 26S proteasome non-ATPase regulatory subunit 9 isoform X1 [K06693]
111162959: tubulin alpha-3 chain [K07374]
111163074: tubulin alpha-3 chain-like [K07374]
TUBAL3 (111170121): tubulin alpha chain-like 3 [K07374]
111171848: tubulin alpha-4A chain [K07374]
111171851: tubulin alpha-1 chain-like [K07374]
111174050: tubulin alpha-1A chain [K07374]
TUBA1B (111174051): tubulin alpha-1B chain [K07374]
111174052: tubulin alpha-1C chain-like [K07374]
TUBA8 (111176582): tubulin alpha-8 chain isoform X2 [K07374]
111176583: tubulin alpha-8 chain [K07374]
TUBB6 (111163019): tubulin beta-6 chain [K07375]
TUBB4A (111166070): tubulin beta-4A chain isoform X1 [K07375]
TUBB (111170669): tubulin beta chain [K07375]
TUBB4B (111176980): tubulin beta-4B chain [K07375]
TUBB3 (111179686): tubulin beta-3 chain [K07375]
TUBB2A (111181308): tubulin beta-2A chain [K07375]
111181312: tubulin beta-2B chain [K07375]
TUBB1 (111186724): tubulin beta-1 chain isoform X1 [K07375]
ADCY5 (111171650): adenylate cyclase type 5 [K08045; EC 4.6.1.1]
SLC18A1 (111168991): chromaffin granule amine transporter [K08155]
SLC18A2 (111172270): synaptic vesicular amine transporter isoform X1 [K08155]
HTRA2 (111169079): serine protease HTRA2, mitochondrial [K08669; EC 3.4.21.108]
111172911: cytochrome c [K08738]
111174031: cytochrome c [K08738]
111174197: cytochrome c [K08738]
111174575: cytochrome c [K08738]
111175930: cytochrome c [K08738]
CYCS (111180543): cytochrome c [K08738]
UBC (111186930): polyubiquitin-C [K08770]
LRRK2 (111174109): leucine-rich repeat serine/threonine-protein kinase 2 isoform X1 [K08844; EC 2.7.11.1]
ERN1 (111182623): serine/threonine-protein kinase/endoribonuclease IRE1 [K08852; EC 2.7.11.1, 3.1.26.-]
EIF2AK3 (111187362): eukaryotic translation initiation factor 2-alpha kinase 3 isoform X1 [K08860; EC 2.7.11.1]
XBP1 (111162721): LOW QUALITY PROTEIN: X-box-binding protein 1 [K09027]
ATF6 (111170425): cyclic AMP-dependent transcription factor ATF-6 alpha [K09054]
TRAP1 (111185246): heat shock protein 75 kDa, mitochondrial [K09488]
HSPA5 (111177217): endoplasmic reticulum chaperone BiP [K09490; EC 5.6.1.10]
PPIF (111183554): peptidyl-prolyl cis-trans isomerase F, mitochondrial [K09565; EC 5.2.1.8]
KIF5C (111172744): kinesin heavy chain [K10396; EC 5.6.1.3]
KIF5A (111173834): kinesin heavy chain isoform X2 [K10396; EC 5.6.1.3]
KIF5B (111178120): kinesin-1 heavy chain [K10396; EC 5.6.1.3]
KLC1 (111176031): kinesin light chain 1 isoform X1 [K10407]
KLC4 (111178841): kinesin light chain 4 isoform X1 [K10407]
KLC3 (111180743): kinesin light chain 3 [K10407]
KLC2 (111183714): kinesin light chain 2 isoform X1 [K10407]
KEAP1 (111166003): kelch-like protein 19 [K10456]
UBE2G1 (111185661): ubiquitin-conjugating enzyme E2 G1 isoform X1 [K10575; EC 2.3.2.23]
UBE2J1 (111163688): ubiquitin-conjugating enzyme E2 J1 [K10578; EC 2.3.2.23]
UBA7 (111174382): ubiquitin-like modifier-activating enzyme 7 isoform X1 [K10698; EC 6.2.1.45]
SEM1 (111181329): 26S proteasome complex subunit SEM1 isoform X1 [K10881]
NDUFB11 (111165552): NADH dehydrogenase [ubiquinone] 1 beta subcomplex subunit 11, mitochondrial [K11351]
NDUFA12 (111168714): NADH dehydrogenase [ubiquinone] 1 alpha subcomplex subunit 12 [K11352]
NDUFA13 (111166656): NADH dehydrogenase [ubiquinone] 1 alpha subcomplex subunit 13 isoform X1 [K11353]
SLC39A1 (111167182): zinc transporter ZIP1 [K14709]
SLC39A3 (111170506): zinc transporter ZIP3 [K14709]
SLC39A2 (111181816): zinc transporter ZIP2 isoform X1 [K14709]
SLC39A4 (111165086): zinc transporter ZIP4 [K14710]
SLC39A5 (111173877): zinc transporter ZIP5 isoform X1 [K14711]
SLC39A6 (111181528): zinc transporter ZIP6 [K14712]
SLC39A7 (111178671): zinc transporter SLC39A7 [K14713]
SLC39A8 (111179109): zinc transporter ZIP8 isoform X1 [K14714]
SLC39A9 (111173024): zinc transporter ZIP9 isoform X1 [K14715]
SLC39A10 (111171677): zinc transporter ZIP10 [K14716]
SLC39A11 (111182884): zinc transporter ZIP11 isoform X1 [K14717]
SLC39A12 (111177960): zinc transporter ZIP12 [K14718]
SLC39A13 (111183962): zinc transporter ZIP13 isoform X1 [K14719]
SLC39A14 (111168988): zinc transporter ZIP14 isoform X1 [K14720]
VDAC2 (111183542): voltage-dependent anion-selective channel protein 2 [K15040]
VDAC3 (111173555): voltage-dependent anion-selective channel protein 3 [K15041]
111187864: voltage-dependent anion channel protein 3 [K15041]
MCU (111183499): calcium uniporter protein, mitochondrial isoform X1 [K20858]
DUSP1 (111185473): dual specificity protein phosphatase 1 [K21278; EC 3.1.3.16, 3.1.3.48]
MFN1 (111173809): mitofusin-1 isoform X1 [K21356; EC 3.6.5.-]
SLC11A2 (111174003): natural resistance-associated macrophage protein 2 isoform X1 [K21398]

This pathway is Parkinson disease - Delphinapterus leucas (beluga whale).
KEGG pathway dle05012
Class: Human Diseases > Neurodegenerative disease
